A KEGG organism pathway
Organism: Thermosipho africanus (Prokaryotes > Bacteria > Thermotogota > Thermosipho)
Projected from a reference pathway through KEGG orthologs, so not all of it need apply to this organism.

Genes
* THA_559: single-stranded DNA-specific exonuclease [K07462; EC 3.1.-.-]
* THA_638: ssb single-strand binding protein [K03111]
* recA (THA_1462): protein RecA [K03553]
* THA_211: DNA polymerase I [K02335; EC 2.7.7.7]
* ruvA (THA_1166): holliday junction DNA helicase RuvA [K03550]
* ruvB (THA_1871): holliday junction DNA helicase RuvB [K03551; EC 5.6.2.4]
* ruvC (THA_1318): crossover junction endodeoxyribonuclease RuvC [K01159; EC 3.1.21.10]
* recG (THA_250): ATP-dependent DNA helicase RecG [K03655; EC 5.6.2.4]
* THA_1857: DNA polymerase III subunit alpha [K02337; EC 2.7.7.7]
* polC (THA_1319): DNA polymerase III, alpha subunit, Gram-positive type [K03763; EC 2.7.7.7]
* dnaN (THA_1368): DNA polymerase III, beta subunit [K02338; EC 2.7.7.7]
* THA_1713: DNA polymerase III, gamma and tau subunit [K02343; EC 2.7.7.7]
* THA_1455: DNA polymerase III, delta subunit superfamily [K02340; EC 2.7.7.7]
* THA_193: DNA polymerase III, gamma subunit-related protein [K02341; EC 2.7.7.7]
* THA_800: DNA polymerase III PolC-type [K02342; EC 2.7.7.7]
* THA_516: primosomal protein N' [K04066; EC 5.6.2.4]

Name of this pathway: Homologous recombination - Thermosipho africanus
KEGG pathway taf03440
Class: Genetic Information Processing > Replication and repair
